Dimethylallyl diphosphate biosynthesis in Halioglobus maricola

Class: Isoprenoid biosynthesis. Proteins placed by automatic annotation (unreviewed entries).

Sub-pathway: dimethylallyl diphosphate from (2E)-4-hydroxy-3-methylbutenyl diphosphate
Step 1 of 1: 4-hydroxy-3-methylbut-2-enyl diphosphate reductase (EC 1.17.7.4). Genes: ispH (EY643_03770, A0A5P9NGD0)
  dimethylallyl diphosphate + 2 oxidized [2Fe-2S]-[ferredoxin] + H2O = (2E)-4-hydroxy-3-methylbut-2-enyl diphosphate + 2 reduced [2Fe-2S]-[ferredoxin] + 2 H(+) [RHEA:24825]
  isopentenyl diphosphate + 2 oxidized [2Fe-2S]-[ferredoxin] + H2O = (2E)-4-hydroxy-3-methylbut-2-enyl diphosphate + 2 reduced [2Fe-2S]-[ferredoxin] + 2 H(+) [RHEA:24488]
